Pathway: Spinocerebellar ataxia - Loxodonta africana (African savanna elephant)
KEGG pathway lav05017
Organism: Loxodonta africana (African savanna elephant) (Eukaryotes > Animals > Mammals > Proboscidea)
The steps and any description are KEGG's general ones. This genome's genes are matched to them by orthology.
Class: Human Diseases > Neurodegenerative disease

Interactions and regulation (reference wiring, genes placed by orthology)
  L-Glutamate activates GRIA1/GRIA2/GRIA3.
  GNAQ activates PLCB3 group (PLCB3, PLCB2, PLCB4, PLCB1).
  PLCB3 group activates Diacylglycerol and D-myo-Inositol 1,4,5-trisphosphate.
  D-myo-Inositol 1,4,5-trisphosphate activates ITPR1/ITPR2/ITPR3.
  Diacylglycerol activates PRKCA/PRKCB/PRKCG.
  PRKCA/PRKCB/PRKCG has lost its interaction with TRPC3.
  Calcium cation activates RYR1.
  ATXN2/ATXN2L/ATXN3 activates ITPR1/ITPR2/ITPR3.
  PDYN activates GRIN1 group (GRIN1, GRIN2B, GRIN2C, GRIN2D, GRIN3A).
  OMA1 activates OPA1.
  PRKCA/PRKCB/PRKCG inhibits TRPC3.
  ATXN3 indirectly inhibits the complex of PSMA6 group (PSMA6, PSMA2, PSMA4, PSMA7, PSMA8, PSMA5, PSMA1, PSMA3, PSMB6, PSMB7, PSMB3, PSMB2, PSMB5, PSMB1, PSMB4) + PSMC2 group (PSMC2, PSMC1, PSMC4, PSMC6, PSMC3, PSMC5, PSMD2, PSMD1, PSMD3, PSMD9, PSMD12, PSMD11, PSMD6, PSMD7, PSMD13, PSMD4, PSMD14, PSMD8, ADRM1, SEM1).
  The complex of ERN1 + TRAF2 activates MAP3K5.
  MAP3K5 activates MAPK9/MAPK10/MAPK8.
  ATXN1L/ATXN1 inhibits KAT5.
  The complex of KAT5 + RORA has lost its interaction with ITPR1, ATP2A2/ATP2A3/ATP2A1, TRPC3 and SLC1A6.
  AMBRA1 activates BECN2/BECN1 by phosphorylation.
  ATXN3 has lost its interaction with BECN2/BECN1.
  PUM1/PUM2 has lost its interaction with ATXN1L/ATXN1.
  MTOR inhibits ULK1/ULK2 by phosphorylation.
  PIK3C3 activates 1-Phosphatidyl-1D-myo-inositol 3-phosphate.
  1-Phosphatidyl-1D-myo-inositol 3-phosphate activates WIPI2/WIPI1.
  ATG2B/ATG2A binds WIPI2/WIPI1.
  TBPL2/TBPL1/TBP has lost its interaction with XBP1 and MYOD1.
  TBPL2/TBPL1/TBP inhibits RBPJ/RBPJL, SP1, GTF2B and NFYA.
  RELN activates VLDLR.
  VLDLR binds DAB1.
  DAB1 activates PIK3CA group (PIK3CA, PIK3CB, PIK3CD, PIK3R1, PIK3R2, PIK3R3).
  PIK3CA group activates AKT3/AKT1/AKT2.

Genes
  PIK3C3 (100675552): phosphatidylinositol 3-kinase catalytic subunit type 3 [K00914; EC 2.7.1.137]
  PIK3CA (100657948): phosphatidylinositol 4,5-bisphosphate 3-kinase catalytic subunit alpha isoform [K00922; EC 2.7.1.153]
  PIK3CB (100658340): phosphatidylinositol 4,5-bisphosphate 3-kinase catalytic subunit beta isoform isoform X1 [K00922; EC 2.7.1.153]
  PIK3CD (100666266): phosphatidylinositol 4,5-bisphosphate 3-kinase catalytic subunit delta isoform [K00922; EC 2.7.1.153]
  PIK3R1 (100653731): phosphatidylinositol 3-kinase regulatory subunit alpha isoform X1 [K02649]
  PIK3R2 (100665045): phosphatidylinositol 3-kinase regulatory subunit beta [K02649]
  PIK3R3 (100675496): phosphatidylinositol 3-kinase regulatory subunit gamma [K02649]
  PRKCA (100665537): protein kinase C alpha type isoform X1 [K02677; EC 2.7.11.13]
  PSMA1 (100673778): proteasome subunit alpha type-1 [K02725; EC 3.4.25.1]
  PSMA2 (100674793): proteasome subunit alpha type-2 [K02726; EC 3.4.25.1]
  PSMA3 (100668345): proteasome subunit alpha type-3 [K02727; EC 3.4.25.1]
  PSMA4 (100675388): proteasome subunit alpha type-4 [K02728; EC 3.4.25.1]
  PSMA5 (100667388): proteasome subunit alpha type-5 [K02729; EC 3.4.25.1]
  PSMA6 (100674800): proteasome subunit alpha type-6 isoform X1 [K02730; EC 3.4.25.1]
  PSMA7 (100667263): proteasome subunit alpha type-7 [K02731; EC 3.4.25.1]
  PSMA8 (100677532): proteasome subunit alpha type-7-like isoform X2 [K02731; EC 3.4.25.1]
  PSMB1 (100675710): proteasome subunit beta type-1 [K02732; EC 3.4.25.1]
  PSMB2 (100675396): proteasome subunit beta type-2 [K02734; EC 3.4.25.1]
  PSMB3 (100657374): proteasome subunit beta type-3 [K02735; EC 3.4.25.1]
  PSMB4 (100668161): proteasome subunit beta type-4 [K02736; EC 3.4.25.1]
  PSMB5 (100667823): proteasome subunit beta type-5 [K02737; EC 3.4.25.1]
  PSMB6 (100658596): proteasome subunit beta type-6 isoform X1 [K02738; EC 3.4.25.1]
  PSMB7 (100667667): proteasome subunit beta type-7 [K02739; EC 3.4.25.1]
  PSMD2 (100675949): 26S proteasome non-ATPase regulatory subunit 2 [K03028]
  PSMD4 (100668998): 26S proteasome non-ATPase regulatory subunit 4 [K03029]
  PSMD14 (100664059): 26S proteasome non-ATPase regulatory subunit 14 isoform X1 [K03030]
  PSMD8 (100659665): 26S proteasome non-ATPase regulatory subunit 8 [K03031]
  PSMD1 (100658706): 26S proteasome non-ATPase regulatory subunit 1 [K03032]
  PSMD3 (100663713): 26S proteasome non-ATPase regulatory subunit 3 [K03033]
  PSMD12 (100666567): 26S proteasome non-ATPase regulatory subunit 12 [K03035]
  PSMD11 (100667038): LOW QUALITY PROTEIN: 26S proteasome non-ATPase regulatory subunit 11 [K03036]
  PSMD6 (100676035): 26S proteasome non-ATPase regulatory subunit 6 [K03037]
  PSMD7 (100663252): 26S proteasome non-ATPase regulatory subunit 7 [K03038]
  PSMD13 (100657505): 26S proteasome non-ATPase regulatory subunit 13 [K03039]
  PSMC2 (100670501): 26S proteasome regulatory subunit 7 [K03061]
  PSMC1 (100659329): 26S proteasome regulatory subunit 4 [K03062]
  PSMC4 (100662420): 26S proteasome regulatory subunit 6B [K03063]
  PSMC6 (100674424): 26S proteasome regulatory subunit 10B [K03064]
  PSMC3 (100664946): 26S proteasome regulatory subunit 6A isoform X1 [K03065]
  PSMC5 (100669867): 26S proteasome regulatory subunit 8 [K03066]
  TBPL2 (100665593): TATA box-binding protein-like protein 2 [K03120]
  TBPL1 (100668871): TATA box-binding protein-like protein 1 [K03120]
  TBP (100676280): TATA-box-binding protein [K03120]
  GTF2B (100676323): transcription initiation factor TFIIB [K03124]
  TRAF2 (100670400): TNF receptor-associated factor 2 isoform X2 [K03173; EC 2.3.2.27]
  CACNA1A (100655176): LOW QUALITY PROTEIN: voltage-dependent P/Q-type calcium channel subunit alpha-1A [K04344]
  MAP3K5 (100658813): mitogen-activated protein kinase kinase kinase 5 isoform X1 [K04426; EC 2.7.11.25]
  MAPK9 (100654943): mitogen-activated protein kinase 9 isoform X1 [K04440; EC 2.7.11.24]
  MAPK10 (100673395): mitogen-activated protein kinase 10 isoform X1 [K04440; EC 2.7.11.24]
  MAPK8 (100674229): mitogen-activated protein kinase 8 isoform X1 [K04440; EC 2.7.11.24]
  AKT3 (100657536): RAC-gamma serine/threonine-protein kinase isoform X2 [K04456; EC 2.7.11.1]
  AKT1 (100660187): RAC-alpha serine/threonine-protein kinase [K04456; EC 2.7.11.1]
  AKT2 (100663184): RAC-beta serine/threonine-protein kinase isoform X1 [K04456; EC 2.7.11.1]
  GNAQ (100656672): guanine nucleotide-binding protein G(q) subunit alpha isoform X1 [K04634]
  SP1 (100662543): transcription factor Sp1 [K04684]
  KCND3 (100676788): potassium voltage-gated channel Shal-related subfamily D member 3 [K04893]
  ITPR1 (100665028): LOW QUALITY PROTEIN: inositol 1,4,5-trisphosphate receptor type 1 [K04958]
  ITPR2 (100667845): inositol 1,4,5-trisphosphate receptor type 2 [K04959]
  ITPR3 (100659666): LOW QUALITY PROTEIN: inositol 1,4,5-trisphosphate receptor type 3 [K04960]
  RYR1 (100655020): LOW QUALITY PROTEIN: ryanodine receptor 1 [K04961]
  TRPC3 (100655262): transient receptor potential cation channel subfamily C member 3 [K04966]
  GRIA1 (100676565): glutamate receptor 1 isoform X2 [K05197]
  GRIA2 (104846717): glutamate receptor 2 [K05198]
  GRIA3 (100658980): glutamate receptor 3 isoform X1 [K05199]
  GRIN1 (100663779): glutamate receptor ionotropic, NMDA 1 [K05208]
  GRIN2B (100660738): LOW QUALITY PROTEIN: glutamate receptor ionotropic, NMDA 2B [K05210]
  GRIN2C (100656237): LOW QUALITY PROTEIN: glutamate receptor ionotropic, NMDA 2C [K05211]
  GRIN2D (100653538): LOW QUALITY PROTEIN: glutamate receptor ionotropic, NMDA 2D [K05212]
  GRIN3A (100668524): glutamate receptor ionotropic, NMDA 3A [K05213]
  SLC1A6 (100673388): excitatory amino acid transporter 4 isoform X1 [K05617]
  ATP2A2 (100670753): sarcoplasmic/endoplasmic reticulum calcium ATPase 2 [K05853; EC 7.2.2.10]
  ATP2A3 (100671775): sarcoplasmic/endoplasmic reticulum calcium ATPase 3 isoform X6 [K05853; EC 7.2.2.10]
  ATP2A1 (100676453): sarcoplasmic/endoplasmic reticulum calcium ATPase 1 isoform X2 [K05853; EC 7.2.2.10]
  PLCB3 (100663829): 1-phosphatidylinositol 4,5-bisphosphate phosphodiesterase beta-3 isoform X1 [K05858; EC 3.1.4.11]
  PLCB2 (100668575): LOW QUALITY PROTEIN: 1-phosphatidylinositol 4,5-bisphosphate phosphodiesterase beta-2 [K05858; EC 3.1.4.11]
  PLCB4 (100670617): 1-phosphatidylinositol 4,5-bisphosphate phosphodiesterase beta-4 isoform X3 [K05858; EC 3.1.4.11]
  PLCB1 (100672435): LOW QUALITY PROTEIN: 1-phosphatidylinositol 4,5-bisphosphate phosphodiesterase beta-1 [K05858; EC 3.1.4.11]
  VDAC1 (100663098): voltage-dependent anion-selective channel protein 1 [K05862]
  SLC25A6 (100655324): ADP/ATP translocase 3 [K05863]
  SLC25A4 (100662489): LOW QUALITY PROTEIN: ADP/ATP translocase 1 [K05863]
  SLC25A5 (100664844): ADP/ATP translocase 2 [K05863]
  SLC25A31 (100669563): LOW QUALITY PROTEIN: ADP/ATP translocase 4 [K05863]
  RBPJ (100656967): recombining binding protein suppressor of hairless isoform X1 [K06053]
  RBPJL (100660392): recombining binding protein suppressor of hairless-like protein [K06053]
  RELN (100655250): LOW QUALITY PROTEIN: reelin [K06249; EC 3.4.21.-]
  ADRM1 (100666690): proteasomal ubiquitin receptor ADRM1 [K06691]
  PSMD9 (100676740): 26S proteasome non-ATPase regulatory subunit 9 [K06693]
  MTOR (100660112): LOW QUALITY PROTEIN: serine/threonine-protein kinase mTOR [K07203; EC 2.7.11.1]
  NFYA (100666973): nuclear transcription factor Y subunit alpha isoform X1 [K08064]
  ULK2 (100658155): serine/threonine-protein kinase ULK2 [K08269; EC 2.7.11.1]
  ATG13 (100676048): autophagy-related protein 13 isoform X2 [K08331]
  PIK3R4 (100665644): phosphoinositide 3-kinase regulatory subunit 4 [K08333; EC 2.7.11.1]
  BECN2 (100655829): LOW QUALITY PROTEIN: beclin-2 [K08334]
  BECN1 (100675111): beclin-1 isoform X1 [K08334]
  RORA (100661375): nuclear receptor ROR-alpha isoform X1 [K08532]
  100654286: cytochrome c [K08738]
  100657132: cytochrome c [K08738]
  ERN1 (100668197): serine/threonine-protein kinase/endoribonuclease IRE1 isoform X1 [K08852; EC 2.7.11.1, 3.1.26.-]
  100660900: AFG3-like protein 1 isoform X1 [K08956; EC 3.4.24.-]
  AFG3L2 (100666618): AFG3-like protein 2 isoform X1 [K08956; EC 3.4.24.-]
  XBP1 (100665921): LOW QUALITY PROTEIN: X-box-binding protein 1 [K09027]
  MYOD1 (100670901): myoblast determination protein 1 [K09064]
  PPIF (100668630): peptidyl-prolyl cis-trans isomerase F, mitochondrial [K09565; EC 5.2.1.8]
  SEM1 (100673272): 26S proteasome complex subunit SEM1 [K10881]
  KAT5 (100660228): histone acetyltransferase KAT5 isoform X1 [K11304; EC 2.3.1.48]
  ATXN3 (100665787): ataxin-3 [K11863; EC 3.4.22.-]
  NOP56 (100669477): nucleolar protein 56 isoform X1 [K14564]
  VDAC2 (100667776): voltage-dependent anion-selective channel protein 2 [K15040]
  VDAC3 (100656308): voltage-dependent anion-selective channel protein 3 [K15041]
  PDYN (100672044): proenkephalin-B [K15840]
  OPA1 (100668644): dynamin-like 120 kDa protein, mitochondrial isoform X2 [K17079; EC 3.6.5.5]
  RB1CC1 (100676265): RB1-inducible coiled-coil protein 1 isoform X1 [K17589]
  TWNK (104845803): twinkle protein, mitochondrial isoform X1 [K17680; EC 5.6.2.3]
  ATG14 (100665309): beclin 1-associated autophagy-related key regulator isoform X1 [K17889]
  ATG2B (100655153): autophagy-related protein 2 homolog B isoform X3 [K17906]
  ATG2A (100666014): autophagy-related protein 2 homolog A isoform X1 [K17906]
  WIPI2 (100653866): WD repeat domain phosphoinositide-interacting protein 2 isoform X2 [K17908]
  WIPI1 (100663073): WD repeat domain phosphoinositide-interacting protein 1 isoform X2 [K17908]
  PUM1 (100662019): pumilio RNA-binding family [K17943]
  PUM2 (100671660): pumilio RNA-binding family [K17943]
  AMBRA1 (100676710): activating molecule in BECN1-regulated autophagy protein 1 isoform X1 [K17985]
  ATXN10 (100660338): ataxin-10 [K19323]
  BEAN1 (100676917): protein BEAN1 [K19324]
  PRKCB (100672078): LOW QUALITY PROTEIN: protein kinase C beta type [K19662; EC 2.7.11.13]
  PRKCG (100671733): LOW QUALITY PROTEIN: protein kinase C gamma type [K19663; EC 2.7.11.13]
  ATG101 (100664422): autophagy-related protein 101 [K19730]
  VLDLR (100654359): very low-density lipoprotein receptor isoform X1 [K20053]
  DAB1 (100660390): disabled homolog 1 [K20054]
  CIC (100669735): LOW QUALITY PROTEIN: protein capicua homolog [K20225]
  MCU (100662469): calcium uniporter protein, mitochondrial [K20858]
  NRBF2 (100666249): nuclear receptor-binding factor 2 isoform X1 [K21246]
  ULK1 (100677118): LOW QUALITY PROTEIN: serine/threonine-protein kinase ULK1 [K21357; EC 2.7.11.1]
  OMA1 (100660103): metalloendopeptidase OMA1, mitochondrial [K23010; EC 3.4.24.-]
  ATXN1L (100665714): ataxin-1 [K23616]
  ATXN1 (100667899): ataxin-1 [K23616]
  ATXN2 (100656631): ataxin-2 [K23625]
  ATXN2L (100677304): ataxin-2 [K23625]
  FGF14 (100675584): fibroblast growth factor 14 [K23920]
  SPTBN2 (100673614): LOW QUALITY PROTEIN: spectrin beta chain, non-erythrocytic 2 [K23932]
